Acyl-CoA synthetase pathway

Organism: Juglans regia
Source: Plant Reactome R-JRE-1119623

Inferred computationally, by protein orthology, from the curated rice pathway; names of forms and residue numbers follow that pathway's proteins.

Part of: Fatty acid and lipid metabolism

Steps:

(1) a fatty acid+coenzyme A+ATP->a fatty acyl CoA+diphosphate+AMP
Reaction: a fatty acid + CoA-SH + ATP → FACoA + PPi + AMP
Location: cytosol
Enzyme or catalyst: Long-chain-fatty-acid--CoA ligase., long-chain fatty acid-CoA ligase activity (EC 6.2.1.3)
Where:
  a fatty acid = fatty acid
  CoA-SH = coenzyme A(4-)
  FACoA = fatty acyl-CoA(4-)
  Long-chain-fatty-acid--CoA ligase. = any of Homologues of Long-chain-fatty-acid--CoA ligase (LOC_OS12G07110.1), Homologues of Long-chain-fatty-acid--CoA ligase (LOC_OS05G25310.1)
  Homologues of Long-chain-fatty-acid--CoA ligase (LOC_OS12G07110.1) = any of Jr16_03800, Jr16_03780, Jr16_03810, LOC108988323, LOC108984899
  Homologues of Long-chain-fatty-acid--CoA ligase (LOC_OS05G25310.1) = any of Jr01_34440, Jr01_34450

Genes (7): Jr01_34440, Jr01_34450, Jr16_03780, Jr16_03800, Jr16_03810, LOC108984899, LOC108988323